Pathway: Phenylalanine, tyrosine and tryptophan biosynthesis - Trichodesmium erythraeum
KEGG pathway ter00400
Organism: Trichodesmium erythraeum (Prokaryotes > Bacteria > Cyanobacteriota > Trichodesmium)
Projected from a reference pathway through KEGG orthologs, so not all of it need apply to this organism.
Class: Metabolism > Amino acid metabolism

Tryptophan biosynthesis, chorismate => tryptophan (module M00023, complete in this genome)
(1) Chorismate => Anthranilate. Chorismate + Ammonia <=> Anthranilate + Pyruvate + H2O (R00985, EC 4.1.3.27). Catalysed by anthranilate synthase component I: Tery_3792; anthranilate synthase component II: Tery_5029. Alternatively: Chorismate + L-Glutamine <=> Anthranilate + Pyruvate + L-Glutamate (R00986, EC 4.1.3.27). Catalysed by anthranilate synthase component I: Tery_3792; anthranilate synthase component II: Tery_5029.
(2) Anthranilate <=> N-(5-Phospho-D-ribosyl)anthranilate. N-(5-Phospho-D-ribosyl)anthranilate + Diphosphate <=> Anthranilate + 5-Phospho-alpha-D-ribose 1-diphosphate (R01073, EC 2.4.2.18). Catalysed by anthranilate phosphoribosyltransferase: Tery_2308.
(3) N-(5-Phospho-D-ribosyl)anthranilate <=> 1-(2-Carboxyphenylamino)-1-deoxy-D-ribulose 5-phosphate (R03509, EC 5.3.1.24). Catalysed by phosphoribosylanthranilate isomerase: Tery_3920.
(4) 1-(2-Carboxyphenylamino)-1-deoxy-D-ribulose 5-phosphate <=> Indoleglycerol phosphate. 1-(2-Carboxyphenylamino)-1-deoxy-D-ribulose 5-phosphate <=> Indoleglycerol phosphate + CO2 + H2O (R03508, EC 4.1.1.48). Catalysed by indole-3-glycerol phosphate synthase: Tery_3169.
(5) Indoleglycerol phosphate <=> L-Tryptophan. L-Serine + Indoleglycerol phosphate <=> L-Tryptophan + D-Glyceraldehyde 3-phosphate + H2O (R02722, EC 4.2.1.20). Catalysed by tryptophan synthase alpha chain: Tery_4493; tryptophan synthase beta chain: Tery_0581.

Shikimate pathway, phosphoenolpyruvate + erythrose-4P => chorismate (module M00022, partly present)
(1) Phosphoenolpyruvate + D-Erythrose 4-phosphate => 2-Dehydro-3-deoxy-D-arabino-heptonate 7-phosphate. Phosphoenolpyruvate + D-Erythrose 4-phosphate + H2O <=> 2-Dehydro-3-deoxy-D-arabino-heptonate 7-phosphate + Orthophosphate (R01826, EC 2.5.1.54). Catalysed by 3-deoxy-7-phosphoheptulonate synthase: Tery_0171, Tery_4537.
(2) 2-Dehydro-3-deoxy-D-arabino-heptonate 7-phosphate => 3-Dehydroquinate. 2-Dehydro-3-deoxy-D-arabino-heptonate 7-phosphate <=> 3-Dehydroquinate + Orthophosphate (R03083, EC 4.2.3.4). Catalysed by 3-dehydroquinate synthase: Tery_5008.
(3) 3-Dehydroquinate <=> 3-Dehydroshikimate. 3-Dehydroquinate <=> 3-Dehydroshikimate + H2O (R03084, EC 4.2.1.10). Catalysed by 3-dehydroquinate dehydratase II: Tery_2664.
(4) 3-Dehydroshikimate <=> Shikimate. Reaction R02413. No gene is listed for this step.
(5) Shikimate => Shikimate 3-phosphate. ATP + Shikimate <=> ADP + Shikimate 3-phosphate (R02412, EC 2.7.1.71). Catalysed by shikimate kinase: Tery_1506.
(6) Shikimate 3-phosphate <=> 5-O-(1-Carboxyvinyl)-3-phosphoshikimate. Phosphoenolpyruvate + Shikimate 3-phosphate <=> Orthophosphate + 5-O-(1-Carboxyvinyl)-3-phosphoshikimate (R03460, EC 2.5.1.19). Catalysed by 3-phosphoshikimate 1-carboxyvinyltransferase: Tery_4895.
(7) 5-O-(1-Carboxyvinyl)-3-phosphoshikimate => Chorismate. 5-O-(1-Carboxyvinyl)-3-phosphoshikimate <=> Chorismate + Orthophosphate (R01714, EC 4.2.3.5). Catalysed by chorismate synthase: Tery_2866.

Phenylalanine biosynthesis, chorismate => phenylpyruvate => phenylalanine (module M00024, partly present)
(1) Chorismate <=> Prephenate (R01715, EC 5.4.99.5). Catalysed by chorismate mutase: Tery_2493.
(2) Prephenate => Phenylpyruvate. Prephenate <=> Phenylpyruvate + H2O + CO2 (R01373, EC 4.2.1.51). Catalysed by prephenate dehydratase: Tery_0480.
(3) Phenylpyruvate <=> L-Phenylalanine. L-Phenylalanine + 2-Oxoglutarate <=> Phenylpyruvate + L-Glutamate (R00694, EC 2.6.1.1, 2.6.1.9). Catalysed by aspartate aminotransferase: Tery_0293; histidinol-phosphate aminotransferase: Tery_4690; aspartate aminotransferase: Tery_3525.

Further reactions
* 3-(4-Hydroxyphenyl)pyruvate <=> L-Tyrosine. L-Tyrosine + 2-Oxoglutarate <=> 3-(4-Hydroxyphenyl)pyruvate + L-Glutamate (R00734, EC 2.6.1.1, 2.6.1.9). Catalysed by aspartate aminotransferase: Tery_0293; histidinol-phosphate aminotransferase: Tery_4690; aspartate aminotransferase: Tery_3525.
* L-Arogenate => L-Tyrosine. L-Arogenate + NADP+ <=> L-Tyrosine + CO2 + NADPH + H+ (R00733, EC 1.3.1.78). Catalysed by arogenate dehydrogenase (NADP+): Tery_2701.
* L-Arogenate => L-Phenylalanine. L-Arogenate <=> L-Phenylalanine + H2O + CO2 (R00691, EC 4.2.1.51). Catalysed by prephenate dehydratase: Tery_0480.
* Indoleglycerol phosphate <=> Indole. Indoleglycerol phosphate <=> Indole + D-Glyceraldehyde 3-phosphate (R02340, EC 4.2.1.20). Catalysed by tryptophan synthase alpha chain: Tery_4493; tryptophan synthase beta chain: Tery_0581.
* Indole => L-Tryptophan. L-Serine + Indole <=> L-Tryptophan + H2O (R00674, EC 4.2.1.20). Catalysed by tryptophan synthase alpha chain: Tery_4493; tryptophan synthase beta chain: Tery_0581.

Modules complete in this genome
* Tryptophan biosynthesis, chorismate => tryptophan (M00023)
